Organism: Ananas comosus
Source: MapMan bin assignment (PLAZA 5.0)

Genes assigned to this bin (2):
- LOC109714277 (bifunctional riboflavin kinase/FMN phosphatase)
- LOC109716904 (bifunctional riboflavin kinase/FMN phosphatase-like)

MapMan bin: Coenzyme metabolism > FMN/FAD biosynthesis > riboflavin kinase
Identifier: 7.10.9
Parent bin: Coenzyme metabolism > FMN/FAD biosynthesis
